A KEGG organism pathway
Organism: Ursus maritimus (polar bear) (Eukaryotes > Animals > Mammals > Carnivora)
Derived from the reference map by orthology, which does not show that the pathway is active here.

## Interactions and regulation (reference wiring, genes placed by orthology)
APOC2 activates LPL.
ABCA1 binds APOA1.
APOA1 activates LCAT.
APOC1 activates LCAT.
APOH activates LPL.
ANGPTL8 activates ANGPTL3/ANGPTL4.
ANGPTL3/ANGPTL4 inhibits LPL.
APOA1 binds ABCA1.
APOB binds SORT1 and LDLR.
LDLRAP1 binds LDLR.
APOE binds LRP1/LRP2.
LRPAP1 inhibits LRP1/LRP2.
MYLIP ubiquitinates LDLR.
STARD3 binds VAPA/VAPB.
NPC1 binds OSBPL5.
STARD3 binds VDAC1/VDAC2/VDAC3.
VDAC1/VDAC2/VDAC3 binds TSPO2/TSPO.
TSPO2/TSPO binds VDAC1/VDAC2/VDAC3.
VDAC1/VDAC2/VDAC3 binds STAR.
SORT1 binds APOB.

## Genes
103662754: sterol 26-hydroxylase, mitochondrial [K00488; EC 1.14.15.15]
103677451: LOW QUALITY PROTEIN: cytochrome P450 7A1 [K00489; EC 1.14.14.23]
SOAT1 (103668575): sterol O-acyltransferase 1 isoform X1 [K00637; EC 2.3.1.26]
SOAT2 (103675666): sterol O-acyltransferase 2 [K00637; EC 2.3.1.26]
LCAT (103673641): phosphatidylcholine-sterol acyltransferase isoform X1 [K00650; EC 2.3.1.43]
LIPA (103661937): lysosomal acid lipase/cholesteryl ester hydrolase [K01052; EC 3.1.1.13]
LPL (103676703): lipoprotein lipase [K01059; EC 3.1.1.34]
APOE (103657176): apolipoprotein E [K04524]
LRP1 (103656936): prolow-density lipoprotein receptor-related protein 1 [K04550]
ABCA1 (103678544): phospholipid-transporting ATPase ABCA1 [K05641]
ABCB11 (103659533): bile salt export pump [K05664]
ABCG5 (103671757): LOW QUALITY PROTEIN: ATP-binding cassette sub-family G member 5 [K05683]
ABCG8 (103671214): ATP-binding cassette sub-family G member 8 [K05684]
TSPO2 (103664108): translocator protein 2 [K05770]
TSPO (103674147): translocator protein isoform X1 [K05770]
VDAC1 (103663818): voltage-dependent anion-selective channel protein 1 [K05862]
VAPA (103662364): vesicle-associated membrane protein-associated protein A isoform X1 [K06096]
LRP2 (103659884): low-density lipoprotein receptor-related protein 2 [K06233]
CD36 (103658666): platelet glycoprotein 4 isoform X1 [K06259]
APOA1 (103662516): apolipoprotein A-I [K08757]
APOA2 (103672014): apolipoprotein A-II [K08758]
APOC3 (103662356): apolipoprotein C-III [K08759]
APOA4 (103662517): apolipoprotein A-IV [K08760]
PLTP (103669708): phospholipid transfer protein [K08761]
ANGPTL4 (103681882): angiopoietin-like 4 [K08767]
MYLIP (103665123): E3 ubiquitin-protein ligase MYLIP [K10637; EC 2.3.2.27]
VAPB (103670940): vesicle-associated membrane protein-associated protein B/C [K10707]
NPC1 (103664820): NPC intracellular cholesterol transporter 1 [K12385]
SORT1 (103674994): sortilin isoform X1 [K12388]
LDLR (103678713): low-density lipoprotein receptor [K12473]
LDLRAP1 (103666783): low density lipoprotein receptor adapter protein 1 isoform X1 [K12474]
NPC2 (103671186): NPC intracellular cholesterol transporter 2 isoform X1 [K13443]
SCARB1 (103661123): scavenger receptor class B member 1 isoform X1 [K13885]
NCEH1 (103676138): neutral cholesterol ester hydrolase 1 [K14349; EC 3.1.1.-]
APOB (103671941): apolipoprotein B-100 [K14462]
VDAC2 (103667846): voltage-dependent anion-selective channel protein 2 [K15040]
VDAC3 (103677056): voltage-dependent anion-selective channel protein 3 [K15041]
STAR (103659124): steroidogenic acute regulatory protein, mitochondrial [K16931]
APOH (103665666): beta-2-glycoprotein 1 [K17305]
OSBPL5 (103671129): oxysterol-binding protein-related protein 5 isoform X1 [K20464]
LIPC (103676793): hepatic triacylglycerol lipase [K22283; EC 3.1.1.3]
LIPG (103665213): endothelial lipase isoform X1 [K22284; EC 3.1.1.3]
APOC1 (103657040): apolipoprotein C-I [K22286]
APOC2 (103657042): apolipoprotein C-II [K22287]
ANGPTL3 (103663095): angiopoietin-like 3 [K22288]
ANGPTL8 (103678678): angiopoietin-like 8 [K22289]
LRPAP1 (103677073): alpha-2-macroglobulin receptor-associated protein [K22290]
STARD3 (103662168): StAR-related lipid transfer protein 3 [K22291]

The pathway described above: Cholesterol metabolism - Ursus maritimus (polar bear)
KEGG pathway umr04979
Class: Organismal Systems > Digestive system
